Valine, leucine and isoleucine biosynthesis - Chlamydia serpentis
KEGG pathway csee00290
Organism: Chlamydia serpentis (Prokaryotes > Bacteria > Chlamydiota > Chlamydia)
Projected from a reference pathway through KEGG orthologs, so not all of it need apply to this organism.
Class: Metabolism > Amino acid metabolism

## Reactions
  3-Methyl-2-oxobutanoic acid => L-Valine. L-Valine + H2O + NAD+ <=> 3-Methyl-2-oxobutanoic acid + Ammonia + NADH + H+ (R01434, EC 1.4.1.9). Catalysed by leucine dehydrogenase: ldh (C10C_0892).
  (S)-3-Methyl-2-oxopentanoic acid => L-Isoleucine. L-Isoleucine + NAD+ + H2O <=> (S)-3-Methyl-2-oxopentanoic acid + Ammonia + NADH + H+ (R02196, EC 1.4.1.9). Catalysed by leucine dehydrogenase: ldh.
  L-Leucine <=> 4-Methyl-2-oxopentanoate. L-Leucine + H2O + NAD+ <=> 4-Methyl-2-oxopentanoate + Ammonia + NADH + H+ (R01088, EC 1.4.1.9). Catalysed by leucine dehydrogenase: ldh.
